Glycosylphosphatidylinositol-anchor biosynthesis in Saccharopolyspora elongata

Class: Glycolipid biosynthesis. Proteins placed by automatic annotation (unreviewed entries).

Other members. Genes: E1288_31525 (A0A4V2YK81)
